MapMan bin: Amino acid metabolism > biosynthesis > glutamate family > glutamate-derived amino acids > arginine > ornithine carbamoyltransferase
Species: Solanum tuberosum
Database: MapMan bin assignment (PLAZA 5.0)
Identifier: 4.1.1.1.2.2
Parent bin: Amino acid metabolism > biosynthesis > glutamate family > glutamate-derived amino acids > arginine

Genes assigned to this bin (2):
- LOC102598576 (ornithine carbamoyltransferase, chloroplastic)
- LOC102591304 (ornithine carbamoyltransferase, chloroplastic-like)
